L-isoleucine biosynthesis in Brevundimonas subvibrioides ATCC 15264

Class: Amino-acid biosynthesis. Proteins placed by automatic annotation (unreviewed entries).

Sub-pathway: 2-oxobutanoate from L-threonine
Step 1 of 1: threonine ammonia-lyase (EC 4.3.1.19). Genes: ilvA (Bresu_0963, D9QN75)
  L-threonine = 2-oxobutanoate + NH4(+) [RHEA:22108]

Sub-pathway: L-isoleucine from 2-oxobutanoate
Step 1 of 4: acetolactate synthase (EC 2.2.1.6). Genes: Bresu_3091 (D9QPD4)
  2 pyruvate + H(+) = (2S)-2-acetolactate + CO2 [RHEA:25249]
Step 2 of 4: ketol-acid reductoisomerase (NADP(+)) (EC 1.1.1.86); ketol-acid reductoisomerase [NAD(P)(+)] (EC 1.1.1.383). Genes: ilvC (Bresu_2474, D9QKW9), ilvC (Bresu_3092, D9QPD5)
  (2R)-2,3-dihydroxy-3-methylbutanoate + NADP(+) = (2S)-2-acetolactate + NADPH + H(+) [RHEA:22068]
  (2R,3R)-2,3-dihydroxy-3-methylpentanoate + NADP(+) = (S)-2-ethyl-2-hydroxy-3-oxobutanoate + NADPH + H(+) [RHEA:13493]
Step 4 of 4: branched-chain-amino-acid transaminase (EC 2.6.1.42). Genes: ilvE (Bresu_2823, D9QMX4)
  L-isoleucine + 2-oxoglutarate = (S)-3-methyl-2-oxopentanoate + L-glutamate [RHEA:24801]
  L-leucine + 2-oxoglutarate = 4-methyl-2-oxopentanoate + L-glutamate [RHEA:18321]
  L-valine + 2-oxoglutarate = 3-methyl-2-oxobutanoate + L-glutamate [RHEA:24813]
